# Biotin metabolism - Sorangium sp. So ce836
KEGG pathway sorg00780
Organism: Sorangium sp. So ce836 (Prokaryotes > Bacteria > Myxococcota > Sorangium)
Projected from a reference pathway through KEGG orthologs, so not all of it need apply to this organism.
Only part of this genome's gene assignments is listed here.
Class: Metabolism > Metabolism of cofactors and vitamins

Biotin (vitamin H or vitamin B7) is the essential cofactor of biotin-dependent carboxylases, such as pyruvate carboxylase and acetyl-CoA carboxylase. Mammals cannot synthesize biotin, while in bacteria, fungi, and plants it is synthesized from pimelate thioester through different pathways. In E. coli and many organisms, pimelate thioester is derived from malonyl-ACP. The pathway starts with the methylation to malonyl-ACP methyl ester, followed by the fatty acid chain elongation cycle to form pimeloyl-ACP methyl ester, which is then demethylated to form pimeloyl-ACP. Pimeloyl-ACP is converted to biotin through the final four steps in the biotin bicyclic ring assembly, which are conserved among biotin-producing organisms. In B. subtilis, biotin is derived from pimeloyl-ACP formed by oxidative cleavage of long-chain acyl-ACPs. Some bacteria synthesize biotin from pimeloyl-CoA derived from pimelate. Biotin is covalently attached to biotin-dependent carboxylase by biotin protein ligase, also known as holocarboxylase synthase in mammals, to form an active holocarboxylase. After degradation of the biotinylated carboxylase into biocytin, it is further degraded by biotinidase to release free biotin, which is recycled in holocarboxylase synthesis. Biotin is catabolized by beta-oxidation of the valeric acid side chain or oxidation of sulfur in the heterocyclic ring.

Biotin biosynthesis, pimeloyl-ACP/CoA => biotin (module M00123, complete in this genome):
1. Pimeloyl-[acyl-carrier protein] => 8-Amino-7-oxononanoate. Pimeloyl-[acyl-carrier protein] + L-Alanine <=> 8-Amino-7-oxononanoate + Acyl-carrier protein + CO2 (R10124, EC 2.3.1.47). Catalysed by 8-amino-7-oxononanoate synthase: bioF_2 (NQZ70_09657).
2. New starting compound: Pimeloyl-CoA => 8-Amino-7-oxononanoate. Pimeloyl-CoA + L-Alanine <=> 8-Amino-7-oxononanoate + CoA + CO2 (R03210, EC 2.3.1.47). Catalysed by 8-amino-7-oxononanoate synthase: bioF_2.
3. 8-Amino-7-oxononanoate => 7,8-Diaminononanoate. S-Adenosyl-L-methionine + 8-Amino-7-oxononanoate <=> S-Adenosyl-4-methylthio-2-oxobutanoate + 7,8-Diaminononanoate (R03231, EC 2.6.1.62). Catalysed by adenosylmethionine---8-amino-7-oxononanoate aminotransferase: bioA (NQZ70_00984).
4. 7,8-Diaminononanoate => Dethiobiotin. ATP + 7,8-Diaminononanoate + CO2 <=> ADP + Orthophosphate + Dethiobiotin (R03182, EC 6.3.3.3). Catalysed by dethiobiotin synthetase: bioD (NQZ70_09658).
5. Dethiobiotin => Biotin. Dethiobiotin + Sulfur donor + 2 S-Adenosyl-L-methionine + 2 e- + 2 H+ <=> Biotin + 2 L-Methionine + 2 5'-Deoxyadenosine (R01078, EC 2.8.1.6). Catalysed by biotin synthase: bioB (NQZ70_05444).

Further reactions:
  Malonyl-[acp] methyl ester => 3-Ketoglutaryl-[acp] methyl ester. Malonyl-[acp] methyl ester + Malonyl-[acyl-carrier protein] <=> 3-Ketoglutaryl-[acp] methyl ester + CO2 + Acyl-carrier protein (R10115, EC 2.3.1.179, 2.3.1.41). Catalysed by 3-oxoacyl-[acyl-carrier-protein] synthase I: NQZ70_01369, NQZ70_07059, NQZ70_07378; 3-oxoacyl-[acyl-carrier-protein] synthase II: fabF_1 (NQZ70_03148), fabF_2 (NQZ70_04771), NQZ70_07380.
  3-Hydroxyglutaryl-[acp] methyl ester => Enoylglutaryl-[acp] methyl ester. 3-Hydroxyglutaryl-[acp] methyl ester <=> Enoylglutaryl-[acp] methyl ester + H2O (R10117, EC 4.2.1.59). Catalysed by 3-hydroxyacyl-[acyl-carrier-protein] dehydratase: fabZ (NQZ70_03659).
  Glutaryl-[acp] methyl ester => 3-Ketopimeloyl-[acp] methyl ester. Glutaryl-[acp] methyl ester + Malonyl-[acyl-carrier protein] <=> 3-Ketopimeloyl-[acp] methyl ester + CO2 + Acyl-carrier protein (R10119, EC 2.3.1.179, 2.3.1.41). Catalysed by 3-oxoacyl-[acyl-carrier-protein] synthase I: NQZ70_01369, NQZ70_07059, NQZ70_07378; 3-oxoacyl-[acyl-carrier-protein] synthase II: fabF_1, fabF_2, NQZ70_07380.
  3-Hydroxypimeloyl-[acp] methyl ester => Enoylpimeloyl-[acp] methyl ester. 3-Hydroxypimeloyl-[acp] methyl ester <=> Enoylpimeloyl-[acp] methyl ester + H2O (R10121, EC 4.2.1.59). Catalysed by 3-hydroxyacyl-[acyl-carrier-protein] dehydratase: fabZ.
  8-Amino-7-(carboxyamino)nonanoate => Dethiobiotin. 8-Amino-7-(carboxyamino)nonanoate + ATP <=> Dethiobiotin + ADP + Orthophosphate (R12934, EC 6.3.3.3). Catalysed by dethiobiotin synthetase: bioD.
  Biotin => Biotinyl-5'-AMP. ATP + Biotin <=> Diphosphate + Biotinyl-5'-AMP (R01074, EC 6.3.4.15). Catalysed by BirA family transcriptional regulator, biotin operon repressor / biotin---[acetyl-CoA-carboxylase] ligase: birA (NQZ70_03207).
  Biotinyl-5'-AMP => Holo-[carboxylase]. Biotinyl-5'-AMP + Apo-[carboxylase] <=> AMP + Holo-[carboxylase] (R05145, EC 6.3.4.15). Catalysed by BirA family transcriptional regulator, biotin operon repressor / biotin---[acetyl-CoA-carboxylase] ligase: birA.

Modules complete in this genome:
  Biotin biosynthesis, pimeloyl-ACP/CoA => biotin (M00123)
